Alanine and Aspartate Metabolism in Desulfonatronum lacustre DSM 10312
Subsystem of EMBL GEMs Desulfonatronum lacustre DSM 10312, a genome-scale metabolic model of Desulfonatronum lacustre DSM 10312. It holds 6 reactions and 10 genes.
The model file names no subsystems; reactions are grouped by the subsystem or pathway that their identifiers have in BiGG, VMH, KEGG or MetaCyc, so a group may be only a fragment of its pathway.

1. Alanine racemase, EC 5.1.1.1
   L-Alanine <=> D-Alanine  (cytosol)
   Genes: WP_028572459.1 or WP_084032229.1

2. L-alanine transaminase, EC 2.6.1.2
   2-Oxoglutarate + L-Alanine <=> L-Glutamate + Pyruvate  (cytosol)
   Genes: WP_028571363.1 or WP_028572898.1

3. Aspartate transaminase, EC 2.6.1.1
   2-Oxoglutarate + L-Aspartate <=> L-Glutamate + Oxaloacetate  (cytosol)
   Genes: WP_028571484.1 or WP_028572274.1 or WP_035263208.1

4. E L-alanine-alpha-keto acid aminotransferase, EC 2.6.1.12
   L-Alanine + Oxaloacetate <=> L-Aspartate + Pyruvate  (cytosol)
   Genes: WP_028572744.1

5. Asparagine synthase (glutamine-hydrolysing), EC 6.3.5.4
   L-Aspartate + ATP + L-Glutamine + H2O => AMP + L-Asparagine + L-Glutamate + H+ + Diphosphate  (cytosol)
   Genes: WP_028571994.1

6. L-aspartate oxidase, EC 1.4.3.2
   L-Aspartate + H2O + O2 => Hydrogen peroxide + Ammonium + Oxaloacetate  (cytosol)
   Genes: WP_028571078.1

Genes: WP_028572459.1, WP_084032229.1, WP_028571363.1, WP_028572898.1, WP_028571994.1, WP_028571078.1, WP_028571484.1, WP_028572274.1, WP_035263208.1, WP_028572744.1